Protein homeostasis > ubiquitin-proteasome system > 26S proteasome > 20S core particle > beta-type components > component beta type-7
Calamus simplicifolius, MapMan bin assignment (PLAZA 5.0)

Identifier: 19.2.5.1.2.7
Parent bin: Protein homeostasis > ubiquitin-proteasome system > 26S proteasome > 20S core particle > beta-type components

Genes assigned to this bin (2):
- CALSI_Maker00024286
- CALSI_Maker00043585
